Protein modification > phosphorylation > TKL protein kinase superfamily > protein kinase (LRR-IV)
Brassica oleracea, MapMan bin assignment (PLAZA 5.0)

Identifier: 18.4.1.4
Parent bin: Protein modification > phosphorylation > TKL protein kinase superfamily

Genes assigned to this bin (4):
- BolC4t28655H
- BolC4t22253H
- BolC9t56974H
- BolC1t01639H
